3-deoxy-D-manno-octulosonate biosynthesis in Mannheimia pernigra

Class: Carbohydrate biosynthesis. Proteins placed by automatic annotation (unreviewed entries).

Sub-pathway: 3-deoxy-D-manno-octulosonate from D-ribulose 5-phosphate
Step 2 of 3: 3-deoxy-8-phosphooctulonate synthase (EC 2.5.1.55). Genes: kdsA (HV559_05010, A0A7D5HSH8)
  D-arabinose 5-phosphate + phosphoenolpyruvate + H2O = 3-deoxy-alpha-D-manno-2-octulosonate-8-phosphate + phosphate [RHEA:14053]
